Organism: Aegotheles bennettii. Proteins placed by automatic annotation (unreviewed entries).

Member: sphingomyelin phosphodiesterase (EC 3.1.4.12). Genes: Smpd3 (AEGBEN_R07761, A0A7K6URP9)
  a sphingomyelin + H2O = phosphocholine + an N-acylsphing-4-enine + H(+) [RHEA:19253]
  an N-(acyl)-sphingosylphosphocholine + H2O = an N-acyl-sphingoid base + phosphocholine + H(+) [RHEA:45300]
  1-hexadecanoyl-sn-glycero-3-phosphocholine + H2O = 1-hexadecanoyl-sn-glycerol + phosphocholine + H(+) [RHEA:41119]
  1-O-octadecyl-sn-glycero-3-phosphocholine + H2O = 1-O-octadecyl-sn-glycerol + phosphocholine + H(+) [RHEA:39923]
  a sphingosylphosphocholine + H2O = a sphingoid base + phosphocholine + H(+) [RHEA:45296]
  N-(hexadecanoyl)-sphing-4-enine-1-phosphocholine + H2O = N-hexadecanoylsphing-4-enine + phosphocholine + H(+) [RHEA:45644]
  N-(tetracosanoyl)-sphing-4-enine-1-phosphocholine + H2O = N-tetracosanoyl-sphing-4-enine + phosphocholine + H(+) [RHEA:45324]
  N-(15Z-tetracosenoyl)sphing-4-enine-1-phosphocholine + H2O = N-(15Z-tetracosenoyl)-sphing-4-enine + phosphocholine + H(+) [RHEA:45320]
Member: ceramidase (EC 3.5.1.23). Genes: Acer2 (AEGBEN_R13956, A0A7K6UFP7), Acer3 (AEGBEN_R13583, A0A7K6UN37)
  an N-acylsphing-4-enine + H2O = sphing-4-enine + a fatty acid [RHEA:20856]
  N-(9Z-octadecenoyl)-sphing-4-enine + H2O = sphing-4-enine + (9Z)-octadecenoate [RHEA:41299]
  an N-acylsphinganine + H2O = sphinganine + a fatty acid [RHEA:33551]
Member. Genes: Cers5 (AEGBEN_R02134, A0A7K6TQK1), Cers1 (AEGBEN_R10441, A0A7K6TV59), Cers4 (AEGBEN_R00519, A0A7K6TXV1), Cers2 (AEGBEN_R11207, A0A7K6U589), Cers3 (AEGBEN_R01592, A0A7K6U695), Cers6 (AEGBEN_R05888, A0A7K6UC50)
  sphinganine + octadecanoyl-CoA = N-(octadecanoyl)-sphinganine + CoA + H(+) [RHEA:36547]
Member. Genes: Ugcg (AEGBEN_R09978, A0A7K6UMU0)
  N-(9Z-octadecenoyl)-sphing-4-enine + UDP-alpha-D-xylose = beta-D-xylosyl-(1<->1')-N-(9Z-octadecenoyl)-sphing-4-enine + UDP + H(+) [RHEA:70247]
  UDP-alpha-D-xylose + an N-acylsphing-4-enine = a beta-D-xylosyl-(1<->1')-N-acylsphing-4-enine + UDP + H(+) [RHEA:70243]
Other members. Genes: Sptssb_0 (AEGBEN_R02342, A0A7K6UNQ9), Sptssb_1 (AEGBEN_R09156, A0A7K6UQD1)

Pathway: sphingolipid metabolism (lipid metabolism) in Aegotheles bennettii.
